S-adenosyl-L-methionine biosynthesis in Marilutibacter alkalisoli

Class: Amino-acid biosynthesis. Proteins placed by automatic annotation (unreviewed entries).

Sub-pathway: S-adenosyl-L-methionine from L-methionine
Step 1 of 1: methionine adenosyltransferase (EC 2.5.1.6). Genes: metK (FKV23_03425, A0A514BPE4)
  L-methionine + ATP + H2O = S-adenosyl-L-methionine + phosphate + diphosphate [RHEA:21080]
